Putrescine biosynthesis II

Organism: Gossypium raimondii
Source: Plant Reactome R-GRA-1119304; GO: obsolete putrescine biosynthetic process from arginine (GO:0033388)

Inferred computationally, by protein orthology, from the curated rice pathway; names of forms and residue numbers follow that pathway's proteins.

Parent pathway: Amine and polyamine biosynthesis

Steps in order:

Step 1. Arginine decarboxylase
Inputs: L-Arg
Outputs: CO2 + AGM
Takes place in: cytosol
Catalyst: Homologues of pyridoxal-dependent decarboxylase protein (LOC_OS06G04070.1), arginine decarboxylase activity (EC 4.1.1.19)
Where:
  L-Arg = L-argininium(1+)
  AGM = agmatinium(2+)
  Homologues of pyridoxal-dependent decarboxylase protein (LOC_OS06G04070.1) = any of LOC105780644, LOC105785372, LOC105795358
Followed by: step 2

Step 2. Agmatine deiminase
Inputs: AGM + H2O
Outputs: NH3 + N-Carbamoylputrescine
Takes place in: cytosol
Catalyst: LOC105786889, agmatine deiminase activity (EC 3.5.3.12)
Followed by: step 3

Step 3. N-carbamoylputrescine amidase
Inputs: N-Carbamoylputrescine + H2O
Outputs: Putrescine + CO2 + NH3
Takes place in: cytosol
Catalyst: LOC105799227, N-carbamoylputrescine amidase activity (EC 3.5.1.53)
Where:
  Putrescine = 1,4-butanediammonium
Leads on, in another pathway, to: Spermidine synthase (in Spermidine biosynthesis)

Genes (5): LOC105780644, LOC105785372, LOC105786889, LOC105795358, LOC105799227